GMP biosynthesis via salvage pathway in Levilactobacillus bambusae

Class: Purine metabolism. Proteins placed by automatic annotation (unreviewed entries).

Sub-pathway: GMP from guanine
Step 1 of 1: hypoxanthine phosphoribosyltransferase (EC 2.4.2.8). Genes: hpt (DCM90_09305, A0A2V1MYP4)
  IMP + diphosphate = hypoxanthine + 5-phospho-alpha-D-ribose 1-diphosphate [RHEA:17973]
  GMP + diphosphate = guanine + 5-phospho-alpha-D-ribose 1-diphosphate [RHEA:25424]
